L-kynurenine degradation in Streptomyces nitrosporeus

Class: Amino-acid degradation. Proteins placed by automatic annotation (unreviewed entries).

Sub-pathway: L-alanine and anthranilate from L-kynurenine
Step 1 of 1: kynureninase (EC 3.7.1.3). Genes: kynU (CP967_18215, A0A5J6FAW4)
  L-kynurenine + H2O = anthranilate + L-alanine + H(+) [RHEA:16813]
  3-hydroxy-L-kynurenine + H2O = 3-hydroxyanthranilate + L-alanine + H(+) [RHEA:25143]
